Clade-specific metabolism > Brassicaceae > glucosinolate biosynthesis > gamma-glutamyl peptidase
Magnolia biondii, MapMan bin assignment (PLAZA 5.0)

Identifier: 30.1.1.7
Parent bin: Clade-specific metabolism > Brassicaceae > glucosinolate biosynthesis

Genes assigned to this bin (3):
- MBI14_g16423_MAGBIO
- MBI16_g27896_MAGBIO
- MBI16_g30312_MAGBIO
